MapMan bin: Photosynthesis > photophosphorylation > chlororespiration
Species: Oropetium thomaeum
Database: MapMan bin assignment (PLAZA 5.0)
Identifier: 1.1.8
Parent bin: Photosynthesis > photophosphorylation
Child terms with annotated genes: Photosynthesis > photophosphorylation > chlororespiration > NADH dehydrogenase-like (NDH) complex (65); Photosynthesis > photophosphorylation > chlororespiration > non-heme diiron quinol oxidase (PTOX) (1)

Photosynthesis > photophosphorylation > chlororespiration > NADH dehydrogenase-like (NDH) complex (65):
Ot_Chr10_g16920, Ot_Chr10_g25574, Ot_Chr1_g02555, Ot_Chr1_g04182, Ot_Chr1_g04229, Ot_Chr1_g18306, Ot_Chr1_g24621, Ot_Chr2_g06044, Ot_Chr2_g06172, Ot_Chr2_g06377, Ot_Chr3_g10002, Ot_Chr3_g12608, Ot_Chr3_g12999, Ot_Chr3_g27918, Ot_Chr3_gn33642, Ot_Chr4_g00130, Ot_Chr4_g00915, Ot_Chr4_g01161, Ot_Chr4_g07560, Ot_Chr4_g21373, Ot_Chr4_gn34868, Ot_Chr4_gn35080, Ot_Chr5_gn36363, Ot_Chr6_g12139, Ot_Chr6_g12231,
Ot_Chr6_g24346, Ot_Chr6_g27711, Ot_Chr7_g13355, Ot_Chr7_g13546, Ot_Chr7_g16794, Ot_Chr7_g21950, Ot_Chr7_g22392, Ot_Chr7_gn38087, Ot_Chr7_gn38088, Ot_Chr9_g13814, Ot_Chr9_g23207, Ot_Un136_gn40096, Ot_Un136_gn40109, Ot_Un136_gn40113, Ot_Un136_gn40115, Ot_Un136_gn40116, Ot_Un136_gn40117, Ot_Un136_gn40171, Ot_Un168_gn40553, Ot_Un168_gn40557, Ot_Un168_gn40558, Ot_Un168_gn40559, Ot_Un168_gn40560, Ot_Un168_gn40591, Ot_Un168_gn40611,
Ot_Un169_gn40622, Ot_Un169_gn40626, Ot_Un171_gn40671, Ot_Un171_gn40675, Ot_Un3_gn40882, Ot_Un3_gn40883, Ot_Un3_gn40885, Ot_Un3_gn40886, Ot_Un3_gn40904, Ot_Un3_gn40922, Ot_Un9_gn41192, Ot_Un9_gn41193, Ot_Un9_gn41194, Ot_Un9_gn41195, Ot_Un9_gn41212

Photosynthesis > photophosphorylation > chlororespiration > non-heme diiron quinol oxidase (PTOX) (1):
Ot_Chr6_g02012
